# morbid obesity

Organism: Mus musculus
Source: Rat Genome Database disease ontology annotations
Evidence codes: ISO sequence orthology

The condition of weighing two, three, or more times the ideal weight, so called because it is associated with many serious and life-threatening disorders. In the BODY MASS INDEX, morbid obesity is defined as having a BMI greater than 40.0 kg/m2.

Genes annotated directly (34):
- Acss2 (acyl-CoA synthetase short-chain family member 2): treatment, ISO PMID:22384010
- Adcy3 (adenylate cyclase 3): ISO from CTD PMID:29311637
- Ager (advanced glycosylation end product-specific receptor): treatment, ISO PMID:22828946
- Apln (apelin): ISO PMID:15970339; ISO PMID:19756893
- Apob (apolipoprotein B): treatment, ISO PMID:27051590
- Aqp7 (aquaporin 7): ISO PMID:17566090
- Bbs4 (Bardet-Biedl syndrome 4): susceptibility, ISO PMID:17003356
- Bdnf (brain derived neurotrophic factor): ISO from CTD PMID:21708048
- Cck (cholecystokinin): ISO PMID:17443025
- Cpe (carboxypeptidase E): ISO PMID:12530526
- Ctnnbl1 (catenin, beta like 1): susceptibility, ISO PMID:19245693
- Cyp2e1 (cytochrome P450, family 2, subfamily e, polypeptide 1): ISO PMID:12883487
- Cyp7a1 (cytochrome P450, family 7, subfamily a, polypeptide 1): treatment, ISO PMID:27051590
- Ghrl (ghrelin): ISO PMID:19188925
- Hif1a (hypoxia inducible factor 1, alpha subunit): ISO PMID:16046292
- Hmgcr (3-hydroxy-3-methylglutaryl-Coenzyme A reductase): treatment, ISO PMID:27051590
- Il1rn (interleukin 1 receptor antagonist): ISO PMID:11889184
- Kcnma1 (potassium large conductance calcium-activated channel, subfamily M, alpha member 1): ISO from CTD PMID:21708048
- Ksr2 (kinase suppressor of ras 2): ISO from CTD PMID:29273807
- Lep (leptin): ISO from CTD PMID:15070752
- Lepr (leptin receptor): ISO from CTD PMID:9537324
- Lpin1 (lipin 1): ISO PMID:17563064
- Mc4r (melanocortin 4 receptor): ISO PMID:11443223; ISO PMID:12588803; ISO from CTD PMID:29273807
- Mchr1 (melanin-concentrating hormone receptor 1): onset, ISO PMID:16186414
- Nppb (natriuretic peptide type B): ISO PMID:17273651
- Npy2r (neuropeptide Y receptor Y2): ISO PMID:15855352
- Ntrk2 (neurotrophic tyrosine kinase, receptor, type 2): onset, ISO PMID:16702999
- Pcsk1 (proprotein convertase subtilisin/kexin type 1): ISO PMID:11874690
- Pomc (pro-opiomelanocortin-alpha): ISO PMID:11874690
- Ppara (peroxisome proliferator activated receptor alpha): treatment, ISO PMID:27051590
- Pparg (peroxisome proliferator activated receptor gamma): ISO from ClinVar PMID:25157153
- Ppargc1a (peroxisome proliferative activated receptor, gamma, coactivator 1 alpha): treatment, ISO PMID:27051590
- Scarb1 (scavenger receptor class B, member 1): treatment, ISO PMID:27051590
- Vldlr (very low density lipoprotein receptor): treatment, ISO PMID:27051590

Shown not to apply (1):
- Ctnnbl1 : no association, ISO PMID:19228371

Further genes annotated to more specific terms (1):
Cep19

Identifier: DOID:11981
Synonyms: morbid obesities; severe obesities; severe obesity
Parent terms: is a obesity
Child terms with annotated genes: congenital leptin deficiency (2); Morbid Obesity and Spermatogenic Failure (1); Leptin Receptor Deficiency (1)
